A KEGG organism pathway
Organism: Subtercola sp. PAMC28395 (Prokaryotes > Bacteria > Actinomycetota > Subtercola)
Projected from a reference pathway through KEGG orthologs, so not all of it need apply to this organism.

Reactions
* Malonyl-[acp] methyl ester => 3-Ketoglutaryl-[acp] methyl ester. Malonyl-[acp] methyl ester + Malonyl-[acyl-carrier protein] <=> 3-Ketoglutaryl-[acp] methyl ester + CO2 + Acyl-carrier protein (R10115, EC 2.3.1.179). Catalysed by 3-oxoacyl-[acyl-carrier-protein] synthase II: KPL76_12135.
* 3-Ketoglutaryl-[acp] methyl ester => 3-Hydroxyglutaryl-[acp] methyl ester. 3-Ketoglutaryl-[acp] methyl ester + NADPH + H+ <=> 3-Hydroxyglutaryl-[acp] methyl ester + NADP+ (R10116, EC 1.1.1.100). Catalysed by 3-oxoacyl-[acyl-carrier protein] reductase: fabG (KPL76_11050).
* Glutaryl-[acp] methyl ester => 3-Ketopimeloyl-[acp] methyl ester. Glutaryl-[acp] methyl ester + Malonyl-[acyl-carrier protein] <=> 3-Ketopimeloyl-[acp] methyl ester + CO2 + Acyl-carrier protein (R10119, EC 2.3.1.179). Catalysed by 3-oxoacyl-[acyl-carrier-protein] synthase II: KPL76_12135.
* 3-Ketopimeloyl-[acp] methyl ester => 3-Hydroxypimeloyl-[acp] methyl ester. 3-Ketopimeloyl-[acp] methyl ester + NADPH + H+ <=> 3-Hydroxypimeloyl-[acp] methyl ester + NADP+ (R10120, EC 1.1.1.100). Catalysed by 3-oxoacyl-[acyl-carrier protein] reductase: fabG.
* Biotin => Biotinyl-5'-AMP. ATP + Biotin <=> Diphosphate + Biotinyl-5'-AMP (R01074, EC 6.3.4.15). Catalysed by BirA family transcriptional regulator, biotin operon repressor / biotin---[acetyl-CoA-carboxylase] ligase: KPL76_06605.
* Biotinyl-5'-AMP => Holo-[carboxylase]. Biotinyl-5'-AMP + Apo-[carboxylase] <=> AMP + Holo-[carboxylase] (R05145, EC 6.3.4.15). Catalysed by BirA family transcriptional regulator, biotin operon repressor / biotin---[acetyl-CoA-carboxylase] ligase: KPL76_06605.

Name of this pathway: Biotin metabolism - Subtercola sp. PAMC28395
KEGG pathway subt00780
Class: Metabolism > Metabolism of cofactors and vitamins
